Cytoskeleton organisation > microtubular network > microtubule dynamics > cortical microtubule organisation > regulatory protein (IPGA)
Populus trichocarpa, MapMan bin assignment (PLAZA 5.0)

Identifier: 20.1.5.4.3
Parent bin: Cytoskeleton organisation > microtubular network > microtubule dynamics > cortical microtubule organisation

Genes assigned to this bin (2):
- LOC7470223 (protein CHUP1, chloroplastic)
- LOC7472316 (protein CHUP1, chloroplastic)
